Organism: Populus trichocarpa
Source: PlantGSEA

Genes (1):
- Potri.001G026100

Set: KEGG_TRANSLATION_INITIATION_FACTOR_EIF-2B_SUBUNIT_BETA
translation initiation factor eIF-2B subunit beta
